One subsystem of EMBL GEMs Litoreibacter ascidiaceicola DSM 100566, a genome-scale metabolic model of Litoreibacter ascidiaceicola DSM 100566: 5 reactions and 7 genes.
The model file names no subsystems; reactions are grouped by the subsystem or pathway that their identifiers have in BiGG, VMH, KEGG or MetaCyc, so a group may be only a fragment of its pathway.

1. Malate synthase, EC 2.3.3.9
   Acetyl-CoA + Glyoxylate + H2O → Coenzyme A + H+ + L-Malate  (cytosol)
   Genes: WP_073146172.1

2. Malic enzyme (NADP), EC 1.1.1.40
   L-Malate + Nicotinamide adenine dinucleotide phosphate → CO2 + Nicotinamide adenine dinucleotide phosphate - reduced + Pyruvate  (cytosol)
   Genes: WP_073143456.1 or WP_073144948.1

3. Inorganic diphosphatase, EC 3.6.1.1
   H2O + Diphosphate → H+ + 2 Phosphate  (cytosol)
   Genes: WP_073139776.1 or WP_073142577.1 or WP_083588531.1

4. Inorganic triphosphatase, EC 3.6.1.25
   H2O + Inorganic triphosphate → H+ + Phosphate + Diphosphate  (cytosol)
   Genes: WP_073139776.1 or WP_083588531.1

5. Phosphoenolpyruvate carboxykinase, EC 4.1.1.49
   ATP + Oxaloacetate → ADP + CO2 + Phosphoenolpyruvate  (cytosol)
   Genes: WP_073142115.1

Genes: WP_073146172.1, WP_073143456.1, WP_073144948.1, WP_073139776.1, WP_073142577.1, WP_083588531.1, WP_073142115.1

Subsystem: Anaplerotic Reactions